[NiFe] hydrogenase maturation in Amphritea atlantica

Class: Protein modification. Proteins placed by automatic annotation (unreviewed entries).

Member. Genes: SAMN03080615_00271 (A0A1H9D0J9)
  C-terminal L-cysteinyl-[HypE protein] + carbamoyl phosphate + ATP + H2O = C-terminal S-carboxamide-L-cysteinyl-[HypE protein] + AMP + phosphate + diphosphate + H(+) [RHEA:55636]
